Protein neddylation in Electrophorus electricus

Class: Protein modification. Proteins placed by automatic annotation (unreviewed entries).

Other members. Genes: UBA3 (A0A4W4EKU5), NAE1 (A0A4W4FLP5)
